Protein modification > phosphorylation > TKL protein kinase superfamily > MLK protein kinase families > protein kinase (MLK-II)
Cenchrus purpureus, MapMan bin assignment (PLAZA 5.0)

Identifier: 18.4.1.31.2
Parent bin: Protein modification > phosphorylation > TKL protein kinase superfamily > MLK protein kinase families

Genes assigned to this bin (3):
- GWHGAORA029446
- GWHGAORA057120
- GWHGAORA029357
